Organism: Brassica napus
Source: MapMan bin assignment (PLAZA 5.0)

Genes assigned to this bin (4):
A08p27140, C07p18880, A07p12690, C03p72720

MapMan bin: RNA processing > RNA surveillance > mRNA deadenylation-dependent decay > mRNA decapping complex > regulatory component DCP5
Identifier: 16.4.2.2.3
Parent bin: RNA processing > RNA surveillance > mRNA deadenylation-dependent decay > mRNA decapping complex
